FMN biosynthesis in Sphingomonas adhaesiva

Class: Cofactor biosynthesis. Proteins placed by automatic annotation (unreviewed entries).

Sub-pathway: FMN from riboflavin (ATP route)
Step 1 of 1: riboflavin kinase (EC 2.7.1.26); FAD synthase (EC 2.7.7.2). Genes: COA07_10145 (A0A2A4I8N3)
  riboflavin + ATP = FMN + ADP + H(+) [RHEA:14357]
  FMN + ATP + H(+) = FAD + diphosphate [RHEA:17237]
